# Redox homeostasis > glutathione-based redox regulation > glutathione S-transferase activities > class phi glutathione S-transferase

Organism: Cardamine hirsuta
Source: MapMan bin assignment (PLAZA 5.0)

Genes assigned to this bin (9):
CARHR124340, CARHR002280, CARHR039910, CARHR077210, CARHR250820, CARHR124350, CARHR195990, CARHR002270, CARHR143110

Identifier: 10.3.3.4
Parent bin: Redox homeostasis > glutathione-based redox regulation > glutathione S-transferase activities
